Organism: Utricularia gibba
Source: MapMan bin assignment (PLAZA 5.0)

Subgroup 1 (10):
unitig_748.g7801, unitig_0.g1456, unitig_8.g2978, unitig_22.g5690, unitig_8.g3647, unitig_22.g5674, unitig_749.g14168, unitig_22.g6160, unitig_8.g3411, unitig_37.g12888

Nucleotide exchange factor (1):
unitig_8.g4279

Nucleotide exchange factor (5):
unitig_0.g1163 unitig_26.g10189 unitig_26.g9082 unitig_37.g11955 unitig_61.g26294

MapMan bin: Protein homeostasis > protein quality control > cytosolic  Hsp70 chaperone system
Identifier: 19.1.5
Parent bin: Protein homeostasis > protein quality control
Child terms with annotated genes: Protein homeostasis > protein quality control > cytosolic  Hsp70 chaperone system > co-chaperone (Hsp40) (10); Protein homeostasis > protein quality control > cytosolic  Hsp70 chaperone system > nucleotide exchange factor (FES1) (1); Protein homeostasis > protein quality control > cytosolic  Hsp70 chaperone system > nucleotide exchange factor (BAG) (5)
